Organism: Nocardioides perillae. Proteins placed by automatic annotation (unreviewed entries).

Member: maltokinase (EC 2.7.1.175). Genes: BJ989_001784 (A0A7Y9RSB9)
  D-maltose + ATP = alpha-maltose 1-phosphate + ADP + H(+) [RHEA:31915]
Other members. Genes: glgB (BJ989_001783, A0A7Y9RWM2)

Pathway: glycogen biosynthesis (glycan biosynthesis) in Nocardioides perillae.
